Virion - Herpesvirus - Balaenoptera musculus (blue whale)
KEGG pathway bmus03266
Organism: Balaenoptera musculus (blue whale) (Eukaryotes > Animals > Mammals > Artiodactyla)
Derived from the reference map by orthology, which does not show that the pathway is active here.
Class: Genetic Information Processing > Information processing in viruses

## Genes
- IDE (118882606): insulin-degrading enzyme isoform X1 [K01408; EC 3.4.24.56]
- NECTIN1 (118899097): poliovirus receptor-related protein 1 [K06081]
- ITGA5 (118902074): LOW QUALITY PROTEIN: integrin alpha-5 [K06484]
- ITGB3 (118886865): integrin beta-3 [K06493]
- NECTIN2 (118885677): poliovirus receptor-related protein 2 [K06531]
- IGF2R (118904910): cation-independent mannose-6-phosphate receptor [K06564]
- 118881150: paired immunoglobulin-like type 2 receptor [K15411]
- PILRA (118881331): paired immunoglobulin-like type 2 receptor [K15411]
